Citric Acid Cycle in Cohnella thermotolerans DSM 17683
Subsystem of EMBL GEMs Cohnella thermotolerans DSM 17683, a genome-scale metabolic model of Cohnella thermotolerans DSM 17683. It holds 12 reactions and 16 genes.
The model file names no subsystems; reactions are grouped by the subsystem or pathway that their identifiers have in BiGG, VMH, KEGG or MetaCyc, so a group may be only a fragment of its pathway.

- Fumarate + H2O ⇌ L-Malate in the cytosol. Fumarase (EC 4.2.1.2), encoded by WP_027091320.1 or WP_027093989.1.
- L-Malate + Nicotinamide adenine dinucleotide ⇌ H+ + Nicotinamide adenine dinucleotide - reduced + Oxaloacetate in the cytosol. Malate dehydrogenase (EC 1.1.1.37), encoded by WP_027093992.1.
- Acetyl-CoA + H2O + Oxaloacetate → Citrate + Coenzyme A + H+ in the cytosol. Citrate synthase (EC 2.3.3.3), encoded by WP_027093891.1 or WP_027093994.1.
- Citrate ⇌ Isocitrate in the cytosol. Aconitase (EC 4.2.1.3), encoded by WP_027092485.1.
- Cis-Aconitate + H2O ⇌ Isocitrate in the cytosol. Aconitase (half-reaction B, Isocitrate hydro-lyase) (EC 4.2.1.3), encoded by WP_027092485.1.
- Isocitrate + Nicotinamide adenine dinucleotide phosphate ⇌ 2-Oxoglutarate + CO2 + Nicotinamide adenine dinucleotide phosphate - reduced in the cytosol. Isocitrate dehydrogenase (NADP) (EC 1.1.1.42), encoded by WP_027093993.1.
- 2-Oxoglutarate + Coenzyme A + Nicotinamide adenine dinucleotide → CO2 + Nicotinamide adenine dinucleotide - reduced + Succinyl-CoA in the cytosol. 2-Oxogluterate dehydrogenase (EC 2.3.1.61), encoded by WP_027091470.1 and WP_027092376.1 and WP_027092377.1.
- ATP + Coenzyme A + Succinate ⇌ ADP + Phosphate + Succinyl-CoA in the cytosol. Succinyl-CoA synthetase (ADP-forming) (EC 6.2.1.5), encoded by WP_027090884.1 and WP_027090885.1.
- Citrate ⇌ Cis-Aconitate + H2O in the cytosol. Aconitase (half-reaction A, Citrate hydro-lyase) (EC 4.2.1.3), encoded by WP_027092485.1.
- L-Malate + Ubiquinone-8 → Oxaloacetate + Ubiquinol-8 in the cytosol. Malate dehydrogenase (ubiquinone 8 as acceptor), encoded by WP_027094197.1.
- L-Malate + Menaquinone 8 → Menaquinol 8 + Oxaloacetate in the cytosol. Malate dehydrogenase (menaquinone 8 as acceptor), encoded by WP_027094197.1.
- Flavin adenine dinucleotide reduced + Fumarate → Flavin adenine dinucleotide oxidized + Succinate in the cytosol. Succinate dehydrogenase (EC 1.3.5.1), encoded by WP_027092372.1 and WP_027092373.1 and WP_027092374.1.

Genes: WP_027092485.1, WP_027091470.1, WP_027092376.1, WP_027092377.1, WP_027093891.1, WP_027093994.1, WP_027091320.1, WP_027093989.1, WP_027093993.1, WP_027093992.1, WP_027094197.1, WP_027092372.1, WP_027092373.1, WP_027092374.1, WP_027090884.1, WP_027090885.1